Pathway: Streptomycin biosynthesis - Chitinimonas koreensis
KEGG pathway cks00521
Organism: Chitinimonas koreensis (Prokaryotes > Bacteria > Betaproteobacteria > Chitinimonas)
Genes are placed on KEGG's reference pathway by orthology. The organism may not use every step.
Class: Metabolism > Biosynthesis of other secondary metabolites

dTDP-L-Rha biosynthesis, Glc-1P => dTDP-L-Rha (module M00793, complete in this genome)
Step 1: D-Glucose 1-phosphate => dTDP-glucose. dTTP + D-Glucose 1-phosphate <=> Diphosphate + dTDP-glucose (R02328, EC 2.7.7.24). Catalysed by glucose-1-phosphate thymidylyltransferase: rfbA (H9L41_22195).
Step 2: dTDP-glucose => dTDP-4-oxo-6-deoxy-D-glucose. dTDP-glucose <=> dTDP-4-oxo-6-deoxy-D-glucose + H2O (R06513, EC 4.2.1.46). Catalysed by dTDP-glucose 4,6-dehydratase: rfbB (H9L41_22190).
Step 3: dTDP-4-oxo-6-deoxy-D-glucose <=> dTDP-4-dehydro-beta-L-rhamnose (R06514, EC 5.1.3.13). Catalysed by dTDP-4-dehydrorhamnose 3,5-epimerase: rfbC (H9L41_02710).
Step 4: dTDP-4-dehydro-beta-L-rhamnose => dTDP-L-rhamnose. dTDP-L-rhamnose + NADP+ <=> dTDP-4-dehydro-beta-L-rhamnose + NADPH + H+ (R02777, EC 1.1.1.133). Catalysed by dTDP-4-dehydrorhamnose reductase: rfbD (H9L41_20395).

Further reactions
- D-Glucose 1-phosphate <=> D-Glucose 6-phosphate (R08639, EC 5.4.2.2). Catalysed by phosphoglucomutase: H9L41_04390.
- 1D-myo-Inositol 3-phosphate => myo-Inositol. 1D-myo-Inositol 3-phosphate + H2O <=> myo-Inositol + Orthophosphate (R01187, EC 3.1.3.25). Catalysed by myo-inositol-1(or 4)-monophosphatase: H9L41_09180, H9L41_22470.
- D-Glucose => D-Glucose 6-phosphate. ATP + D-Glucose <=> ADP + D-Glucose 6-phosphate (R00299, EC 2.7.1.2). Catalysed by glucokinase: H9L41_09565.

Modules complete in this genome
- dTDP-L-Rha biosynthesis, Glc-1P => dTDP-L-Rha (M00793)
